Organism: Petunia axillaris
Source: MapMan bin assignment (PLAZA 5.0)

Methyltransferase (1):
Peaxi162Scf00025g02821

MapMan bin: RNA processing > organelle machinery > RNA modification > rRNA methylation
Identifier: 16.11.3.2
Parent bin: RNA processing > organelle machinery > RNA modification
Child terms with annotated genes: RNA processing > organelle machinery > RNA modification > rRNA methylation > rRNA methyltransferase (CMAL) (1)
